AMP biosynthesis via salvage pathway in Allosphingosinicella flava

Class: Purine metabolism. Proteins placed by automatic annotation (unreviewed entries).

Sub-pathway: AMP from ADP
Step 1 of 1: adenylate kinase (EC 2.7.4.3). Genes: adk (IC614_06880, A0A7T2GHQ8)
  AMP + ATP = 2 ADP [RHEA:12973]
